# Mycolic acid biosynthesis - Tritonibacter scottomollicae
KEGG pathway tsco00074
Organism: Tritonibacter scottomollicae (Prokaryotes > Bacteria > Alphaproteobacteria > Tritonibacter)
Genes are placed on KEGG's reference pathway by orthology. The organism may not use every step.
Class: Metabolism > Lipid metabolism

Mycolic acids are alpha-alkyl, beta-hydroxy long-chain fatty acids, which are essential components of the cell walls of mycobacteria and related bacteria such as Nocardia and Rhodococcus. The structures of mycolic acids are composed of a meromycolic chain and an alpha-branch. Functional groups and carbon chain lengths vary depending on the genus, species and strain levels of bacteria. Corynebacteria also synthesize mycolic acids, called corynomycolic acids, which are shorter and less modified than mycobacterial mycolic acids. In mycobacteria, the biosynthetic pathway starts with de novo synthesis and elongation of fatty acids by FAS I and FAS II, respectively. FAS II products undergo further elongation, desaturation and modification to produce meromycolic acids, while carboxylation of very-long-chain acyl-CoA further elongated by FAS I yields carboxyacyl-CoA (alpha-branch). Mycolic beta-ketoester formed by condensation of the activated meromycolic chain and the carboxylated acyl chain, upon reduction, leads to the mature mycolate, TMM (trehalose monomycolate). Mycolyltransferase (Ag85) then catalyzes the transfer of a mycolate from TMM to the cell wall arabinogalactan and to other TMMs to form mAGP and TDM (trehalose dimycolate), respectively.

Reactions:
- Malonyl-CoA + Acyl-carrier protein => Malonyl-[acyl-carrier protein]. Malonyl-CoA + Acyl-carrier protein <=> CoA + Malonyl-[acyl-carrier protein] (R01626, EC 2.3.1.39). Catalysed by [acyl-carrier-protein] S-malonyltransferase: fabD (R1T40_06615).
- Apo-[acyl-carrier protein] => Acyl-carrier protein. CoA + Apo-[acyl-carrier protein] <=> Adenosine 3',5'-bisphosphate + Acyl-carrier protein (R01625, EC 2.7.8.7). Catalysed by holo-[acyl-carrier protein] synthase: acpS (R1T40_19060).

Other genes on the map:
- R1T40_05815: acyl carrier protein [K02078]
- R1T40_06605: acyl carrier protein [K02078]
